Glycerophospholipid metabolism in Novosphingobium silvae

Class: Membrane lipid metabolism. Proteins placed by automatic annotation (unreviewed entries).

Member: glycerol-3-phosphate dehydrogenase [NAD(P)(+)] (EC 1.1.1.94); glycerol-3-phosphate dehydrogenase (NAD(+)) (EC 1.1.1.8). Genes: gpsA (GR702_07160, A0A7X4K612)
  sn-glycerol 3-phosphate + NAD(+) = dihydroxyacetone phosphate + NADH + H(+) [RHEA:11092]
  sn-glycerol 3-phosphate + NADP(+) = dihydroxyacetone phosphate + NADPH + H(+) [RHEA:11096]
